UDP-α-D-glucose biosynthesis I

Organism: Oryza meridionalis
Source: OmeridionalisCyc enzyme list, placed on PMN pathways by enzyme name (computationally predicted pathway/genome database)

Steps:
1. D-glucopyranose 6-phosphate <=> α-D-glucopyranose 1-phosphate (EC 5.4.2.2; PHOSPHOGLUCMUT-RXN)
   enzyme: phosphoglucomutase, encoded by OMERI06G16280, OMERI07G10090, OMERI03G28380, OMERI10G03690
2. α-D-glucopyranose 1-phosphate + UTP + H+ <=> UDP-α-D-glucose + diphosphate (EC 2.7.7.64, 2.7.7.9; GLUC1PURIDYLTRANS-RXN)
   no enzyme is linked to this step in the database

Genes (4): OMERI06G16280, OMERI07G10090, OMERI03G28380, OMERI10G03690

Identifier: PWY-7343
Synonyms: UDP-D-glucose biosynthesis
Pathway class: UDP-sugar Biosynthesis
Part of: sucrose biosynthesis I (from photosynthesis)
Evidence in the reference record: experimental

Summary (from the reference record of this pathway):
D-glucose is an extremely abundant monosaccharide that is used as an energy source in most organisms, from bacteria to humans. In humans D-glucose is the key source of energy, through aerobic respiration, but other organisms can also metabolize glucose by anaerobic respiration and fermentation. D-Glucose is also used as a precursor for the synthesis of several important substances, such as cellulose and chitin. Many organisms store glucose as an energy and carbon reserve in the form of polymers such as starch and glycogen. In addition, D-glucose is often added onto certain proteins and lipids through glycosylation, which is often critical for their functioning. The form of D-glucose used in biosynthesis is the activated sugar-nucleotide form, and usually the UDP-derived form UDP-α-D-glucose. This common activated form of glucose participates in a variety of enzymatic reactions in the cell, including the synthesis of many polysaccharaides (such as glycogen, starch, laminarin and cellulose), disaccharides (such as sucrose and α,α-trehalose) and a very large number of β-glucosides. It is also the starting molecule for the synthesis of many modified sugars that participate in the synthesis of surface polysaccharides such as the O-antigens of Gram-negative bacteria and the S-layer of Gram-positive bacteria (see superpathway of UDP-glucose-derived O-antigen building blocks biosynthesis). UDP-α-D-glucose can be converted by the enzyme EC 5.1.3.2, UDP-glucose 4-epimerase into UDP-α-D-galactose, which is a precursor for many polysaccharides on its own. It has been suggested that UDP-D-glucose can also act as an extracellular signaling molecule [PMID 12695547].
